Organism: Nitrincola iocasae. Proteins placed by automatic annotation (unreviewed entries).

Sub-pathway: L-threonine from L-aspartate
Step 1 of 5: aspartate kinase (EC 2.7.2.4). Genes: F5I99_14940 (A0A5J6LH18)
  L-aspartate + ATP = 4-phospho-L-aspartate + ADP [RHEA:23776]
Step 2 of 5: aspartate-semialdehyde dehydrogenase (EC 1.2.1.11). Genes: asd (F5I99_10975, A0A5J6LEG1)
  L-aspartate 4-semialdehyde + phosphate + NADP(+) = 4-phospho-L-aspartate + NADPH + H(+) [RHEA:24284]
Step 3 of 5: homoserine dehydrogenase (EC 1.1.1.3). Genes: F5I99_15930 (A0A5J6LGS3)
  L-homoserine + NAD(+) = L-aspartate 4-semialdehyde + NADH + H(+) [RHEA:15757]
Step 4 of 5: homoserine kinase (EC 2.7.1.39). Genes: thrB (F5I99_17950, A0A5J6LJL7)
  L-homoserine + ATP = O-phospho-L-homoserine + ADP + H(+) [RHEA:13985]
Step 5 of 5: threonine synthase (EC 4.2.3.1). Genes: F5I99_15925 (A0A5J6LGX7)
  O-phospho-L-homoserine + H2O = L-threonine + phosphate [RHEA:10840]

Pathway: L-threonine biosynthesis (amino-acid biosynthesis) in Nitrincola iocasae.
